# Chlorocyclohexane and chlorobenzene degradation - Tamlana sp. s12
KEGG pathway tay00361
Organism: Tamlana sp. s12 (Prokaryotes > Bacteria > Bacteroidota > Tamlana)
Genes are placed on KEGG's reference pathway by orthology. The organism may not use every step.
Class: Metabolism > Xenobiotics biodegradation and metabolism

[Reactions]
2,5-Dichloro-carboxymethylenebut-2-en-4-olide => 2,5-Dichloro-4-oxohex-2-enedioate. 2,5-Dichloro-carboxymethylenebut-2-en-4-olide + H2O <=> 2,5-Dichloro-4-oxohex-2-enedioate (R06835, EC 3.1.1.45). Catalysed by carboxymethylenebutenolidase: JJL45_05570.
Chloroacetic acid => Glycolate. Chloroacetic acid + H2O <=> Glycolate + Hydrochloric acid (R05287, EC 3.8.1.2). Catalysed by 2-haloacid dehalogenase: JJL45_09615.
cis-2-Chloro-4-carboxymethylenebut-2-en-1,4-olide => 2-Chloromaleylacetate. cis-2-Chloro-4-carboxymethylenebut-2-en-1,4-olide + H2O <=> 2-Chloromaleylacetate (R05511, EC 3.1.1.45). Catalysed by carboxymethylenebutenolidase: JJL45_05570.
trans-4-Carboxymethylenebut-2-en-4-olide => 2-Maleylacetate. trans-4-Carboxymethylenebut-2-en-4-olide + H2O <=> 2-Maleylacetate (R06838, EC 3.1.1.45). Catalysed by carboxymethylenebutenolidase: JJL45_05570.
cis-4-Carboxymethylenebut-2-en-4-olide => 2-Maleylacetate. cis-4-Carboxymethylenebut-2-en-4-olide + H2O <=> 2-Maleylacetate (R03893, EC 3.1.1.45). Catalysed by carboxymethylenebutenolidase: JJL45_05570.
Protoanemonin => cis-Acetylacrylate. Protoanemonin + H2O <=> cis-Acetylacrylate (R05510, EC 3.1.1.45). Catalysed by carboxymethylenebutenolidase: JJL45_05570.
2,3,5-Trichlorodienelactone => 2,3,5-Trichloromaleylacetate. 2,3,5-Trichlorodienelactone + H2O <=> 2,3,5-Trichloromaleylacetate (R09136, EC 3.1.1.45). Catalysed by carboxymethylenebutenolidase: JJL45_05570.

[Other genes on the map]
JJL45_10405
